Pathway: Homologous recombination - Helicobacter felis
KEGG pathway hfe03440
Organism: Helicobacter felis (Prokaryotes > Bacteria > Campylobacterota > Helicobacter)
Projected from a reference pathway through KEGG orthologs, so not all of it need apply to this organism.
Class: Genetic Information Processing > Replication and repair

Homologous recombination (HR) is essential for the accurate repair of DNA double-strand breaks (DSBs), potentially lethal lesions. HR takes place in the late S-G2 phase of the cell cycle and involves the generation of a single-stranded region of DNA, followed by strand invasion, formation of a Holliday junction, DNA synthesis using the intact strand as a template, branch migration and resolution. It is investigated that RecA/Rad51 family proteins play a central role. The breast cancer susceptibility protein Brca2 and the RecQ helicase BLM (Bloom syndrome mutated) are tumor suppressors that maintain genome integrity, at least in part, through HR.

## Genes
- HFELIS_05100: single-stranded-DNA specific exonuclease [K07462; EC 3.1.-.-]
- ssb (HFELIS_10680): single-strand DNA binding protein [K03111]
- recA (HFELIS_09010): recA protein [K03553]
- ruvA (HFELIS_06380): holliday junction ATP-dependent DNA helicase [K03550]
- ruvB (HFELIS_04410): Holliday junction ATP-dependent DNA helicase [K03551; EC 5.6.2.4]
- ruvC (HFELIS_06590): crossover junction endodeoxyribonuclease (ruvC) [K01159; EC 3.1.21.10]
- recG (HFELIS_14370): ATP-dependent DNA helicase [K03655; EC 5.6.2.4]
- dnaE (HFELIS_09830): DNA polymerase III, alpha chain [K02337; EC 2.7.7.7]
- dnaN (HFELIS_03330): DNA polymerase III, beta subunit [K02338; EC 2.7.7.7]
- HFELIS_06890: DNA polymerase III subunit gamma [K02343; EC 2.7.7.7]
- HFELIS_10700: DNA polymerase III, delta subunit [K02340; EC 2.7.7.7]
- holB (HFELIS_04120): Putative DNA polymerase III delta prime subunit [K02341; EC 2.7.7.7]
- priA (HFELIS_15320): putative primosomal replication factor [K04066; EC 5.6.2.4]
